Organism: Heyndrickxia oleronia. Proteins placed by automatic annotation (unreviewed entries).

Sub-pathway: 3-deoxy-D-manno-octulosonate from D-ribulose 5-phosphate
Step 2 of 3: 3-deoxy-8-phosphooctulonate synthase (EC 2.5.1.55). Genes: kdsA (BWZ43_22685, A0A8E2LBN1)
  D-arabinose 5-phosphate + phosphoenolpyruvate + H2O = 3-deoxy-alpha-D-manno-2-octulosonate-8-phosphate + phosphate [RHEA:14053]

Pathway: 3-deoxy-D-manno-octulosonate biosynthesis (carbohydrate biosynthesis) in Heyndrickxia oleronia.
